Pathway: Ribosome - Neisseria dentiae
KEGG pathway ndn03010
Organism: Neisseria dentiae (Prokaryotes > Bacteria > Betaproteobacteria > Neisseria)
Projected from a reference pathway through KEGG orthologs, so not all of it need apply to this organism.
Class: Genetic Information Processing > Translation

## Genes
* H3L92_00940: 16S ribosomal RNA [K01977]
* H3L92_08170: 16S ribosomal RNA [K01977]
* H3L92_10070: 16S ribosomal RNA [K01977]
* H3L92_11225: 16S ribosomal RNA [K01977]
* H3L92_00955: 23S ribosomal RNA [K01980]
* H3L92_08155: 23S ribosomal RNA [K01980]
* H3L92_10055: 23S ribosomal RNA [K01980]
* H3L92_11210: 23S ribosomal RNA [K01980]
* rrf (H3L92_00960): 5S ribosomal RNA [K01985]
* rrf (H3L92_08150): 5S ribosomal RNA [K01985]
* rrf (H3L92_10050): 5S ribosomal RNA [K01985]
* rrf (H3L92_11205): 5S ribosomal RNA [K01985]
* rpsA (H3L92_07790): 30S ribosomal protein S1 [K02945]
* rpsB (H3L92_11845): 30S ribosomal protein S2 [K02967]
* rpsC (H3L92_12650): 30S ribosomal protein S3 [K02982]
* rpsD (H3L92_12745): 30S ribosomal protein S4 [K02986]
* rpsE (H3L92_12705): 30S ribosomal protein S5 [K02988]
* rpsF (H3L92_05120): 30S ribosomal protein S6 [K02990]
* rpsG (H3L92_12515): 30S ribosomal protein S7 [K02992]
* rpsH (H3L92_12690): 30S ribosomal protein S8 [K02994]
* rpsI (H3L92_00650): 30S ribosomal protein S9 [K02996]
* rpsJ (H3L92_12530): 30S ribosomal protein S10 [K02946]
* rpsK (H3L92_12740): 30S ribosomal protein S11 [K02948]
* rpsL (H3L92_12510): 30S ribosomal protein S12 [K02950]
* rpsM (H3L92_12735): 30S ribosomal protein S13 [K02952]
* rpsN (H3L92_12685): 30S ribosomal protein S14 [K02954]
* rpsO (H3L92_02175): 30S ribosomal protein S15 [K02956]
* rpsP (H3L92_09760): 30S ribosomal protein S16 [K02959]
* rpsQ (H3L92_12665): 30S ribosomal protein S17 [K02961]
* H3L92_05110: 30S ribosomal protein S18 [K02963]
* rpsS (H3L92_12640): 30S ribosomal protein S19 [K02965]
* rpsT (H3L92_09335): 30S ribosomal protein S20 [K02968]
* H3L92_01820: 30S ribosomal protein S21 [K02970]
* rplA (H3L92_10740): 50S ribosomal protein L1 [K02863]
* rplB (H3L92_12635): 50S ribosomal protein L2 [K02886]
* rplC (H3L92_12620): 50S ribosomal protein L3 [K02906]
* rplD (H3L92_12625): 50S ribosomal protein L4 [K02926]
* rplE (H3L92_12680): 50S ribosomal protein L5 [K02931]
* rplF (H3L92_12695): 50S ribosomal protein L6 [K02933]
* H3L92_05105: 50S ribosomal protein L9 [K02939]
* rplJ (H3L92_10735): 50S ribosomal protein L10 [K02864]
* rplK (H3L92_10745): 50S ribosomal protein L11 [K02867]
* rplL (H3L92_10730): 50S ribosomal protein L7/L12 [K02935]
* rplM (H3L92_00645): 50S ribosomal protein L13 [K02871]
* rplN (H3L92_12670): 50S ribosomal protein L14 [K02874]
* rplO (H3L92_12715): 50S ribosomal protein L15 [K02876]
* rplP (H3L92_12655): 50S ribosomal protein L16 [K02878]
* rplQ (H3L92_12755): 50S ribosomal protein L17 [K02879]
* rplR (H3L92_12700): 50S ribosomal protein L18 [K02881]
* rplS (H3L92_09775): 50S ribosomal protein L19 [K02884]
* rplT (H3L92_08845): 50S ribosomal protein L20 [K02887]
* rplU (H3L92_12945): 50S ribosomal protein L21 [K02888]
* rplV (H3L92_12645): 50S ribosomal protein L22 [K02890]
* rplW (H3L92_12630): 50S ribosomal protein L23 [K02892]
* rplX (H3L92_12675): 50S ribosomal protein L24 [K02895]
* H3L92_01995: 50S ribosomal protein L25/general stress protein Ctc [K02897]
* rpmA (H3L92_12950): 50S ribosomal protein L27 [K02899]
* rpmB (H3L92_08565): 50S ribosomal protein L28 [K02902]
* rpmC (H3L92_12660): 50S ribosomal protein L29 [K02904]
* rpmD (H3L92_12710): 50S ribosomal protein L30 [K02907]
* H3L92_10295: type
* rpmE (H3L92_12470): 50S ribosomal protein L31 [K02909]
* rpmF (H3L92_01570): 50S ribosomal protein L32 [K02911]
* rpmG (H3L92_08560): 50S ribosomal protein L33 [K02913]
* rpmH (H3L92_13000): 50S ribosomal protein L34 [K02914]
* rpmI (H3L92_08840): 50S ribosomal protein L35 [K02916]
* rpmJ (H3L92_10290): 50S ribosomal protein L36 [K02919]
* rpmJ (H3L92_12730): 50S ribosomal protein L36 [K02919]
